# Aminoacyl-tRNA biosynthesis - Bombus vosnesenskii (yellow-faced bumblebee)
KEGG pathway bvk00970
Organism: Bombus vosnesenskii (yellow-faced bumblebee) (Eukaryotes > Animals > Insects > Hymenoptera)
Projected from a reference pathway through KEGG orthologs, so not all of it need apply to this organism.
Class: Genetic Information Processing > Translation

Reactions:
* L-Tyrosine => L-Tyrosyl-tRNA(Tyr). ATP + L-Tyrosine + tRNA(Tyr) <=> AMP + Diphosphate + L-Tyrosyl-tRNA(Tyr) (R02918, EC 6.1.1.1). Catalysed by tyrosyl-tRNA synthetase: TyrRS-m (117240653), 117243352.
* L-Alanine => L-Alanyl-tRNA. ATP + L-Alanine + tRNA(Ala) <=> AMP + Diphosphate + L-Alanyl-tRNA (R03038, EC 6.1.1.7). Catalysed by alanyl-tRNA synthetase: AlaRS (117230261), AlaRS-m (117239558).
* L-Arginine => L-Arginyl-tRNA(Arg). ATP + L-Arginine + tRNA(Arg) <=> AMP + Diphosphate + L-Arginyl-tRNA(Arg) (R03646, EC 6.1.1.19). Catalysed by arginyl-tRNA synthetase: ArgRS-m (117231824), ArgRS (117240597).
* L-Asparagine => L-Asparaginyl-tRNA(Asn). ATP + L-Asparagine + tRNA(Asn) <=> AMP + Diphosphate + L-Asparaginyl-tRNA(Asn) (R03648, EC 6.1.1.22). Catalysed by asparaginyl-tRNA synthetase: AsnRS-m (117236754), AsnRS (117239177).
* L-Asparaginyl-tRNA(Asn) => L-Aspartyl-tRNA(Asn). L-Asparaginyl-tRNA(Asn) + L-Glutamate + Orthophosphate + ADP <=> L-Aspartyl-tRNA(Asn) + L-Glutamine + ATP + H2O (R04212, EC 6.3.5.6). Catalysed by aspartyl-tRNA(Asn)/glutamyl-tRNA(Gln) amidotransferase subunit A: GatA (117242866); aspartyl-tRNA(Asn)/glutamyl-tRNA(Gln) amidotransferase subunit B: GatB (117235160); aspartyl-tRNA(Asn)/glutamyl-tRNA(Gln) amidotransferase subunit C: GatC (117242705).
* L-Cysteine => L-Cysteinyl-tRNA(Cys). ATP + L-Cysteine + tRNA(Cys) <=> AMP + Diphosphate + L-Cysteinyl-tRNA(Cys) (R03650, EC 6.1.1.16). Catalysed by cysteinyl-tRNA synthetase: CysRS-m (117232611), CysRS (117234285).
* L-Glutamine => Glutaminyl-tRNA. ATP + L-Glutamine + tRNA(Gln) <=> AMP + Diphosphate + Glutaminyl-tRNA (R03652, EC 6.1.1.18). Catalysed by glutaminyl-tRNA synthetase: GlnRS (117235903).
* Glutaminyl-tRNA => L-Glutamyl-tRNA(Gln). Glutaminyl-tRNA + L-Glutamate + Orthophosphate + ADP <=> L-Glutamyl-tRNA(Gln) + L-Glutamine + ATP + H2O (R03905, EC 6.3.5.7). Catalysed by aspartyl-tRNA(Asn)/glutamyl-tRNA(Gln) amidotransferase subunit A: GatA; aspartyl-tRNA(Asn)/glutamyl-tRNA(Gln) amidotransferase subunit B: GatB; aspartyl-tRNA(Asn)/glutamyl-tRNA(Gln) amidotransferase subunit C: GatC.
* Glycine => Glycyl-tRNA(Gly). ATP + Glycine + tRNA(Gly) <=> AMP + Diphosphate + Glycyl-tRNA(Gly) (R03654, EC 6.1.1.14). Catalysed by glycyl-tRNA synthetase: GlyRS (117241732).
* L-Histidine => L-Histidyl-tRNA(His). ATP + L-Histidine + tRNA(His) <=> AMP + Diphosphate + L-Histidyl-tRNA(His) (R03655, EC 6.1.1.21). Catalysed by histidyl-tRNA synthetase: HisRS (117237838).
* L-Isoleucine => L-Isoleucyl-tRNA(Ile). ATP + L-Isoleucine + tRNA(Ile) <=> AMP + Diphosphate + L-Isoleucyl-tRNA(Ile) (R03656, EC 6.1.1.5). Catalysed by isoleucyl-tRNA synthetase: IleRS (117240410), IleRS-m (117243040).
* L-Leucine => L-Leucyl-tRNA. ATP + L-Leucine + tRNA(Leu) <=> AMP + Diphosphate + L-Leucyl-tRNA (R03657, EC 6.1.1.4). Catalysed by leucyl-tRNA synthetase: LeuRS (117240595), LeuRS-m (117243251).
* L-Lysine => L-Lysyl-tRNA. ATP + L-Lysine + tRNA(Lys) <=> AMP + Diphosphate + L-Lysyl-tRNA (R03658, EC 6.1.1.6). Catalysed by lysyl-tRNA synthetase, class II: LysRS (117237526).
* L-Methionine => L-Methionyl-tRNA. ATP + L-Methionine + tRNA(Met) <=> AMP + Diphosphate + L-Methionyl-tRNA (R03659, EC 6.1.1.10). Catalysed by methionyl-tRNA synthetase: MetRS-m (117230510), MetRS (117234264).
* L-Methionyl-tRNA + 10-Formyltetrahydrofolate <=> Tetrahydrofolate + N-Formylmethionyl-tRNA (R03940, EC 2.1.2.9). Catalysed by methionyl-tRNA formyltransferase: 117232030.
* L-Phenylalanine => L-Phenylalanyl-tRNA(Phe). ATP + L-Phenylalanine + tRNA(Phe) <=> AMP + Diphosphate + L-Phenylalanyl-tRNA(Phe) (R03660, EC 6.1.1.20). Catalysed by phenylalanyl-tRNA synthetase alpha chain: PheRS-m (117232019), alpha-PheRS (117232743); phenylalanyl-tRNA synthetase beta chain: beta-PheRS (117232547).
* L-Proline => L-Prolyl-tRNA(Pro). ATP + L-Proline + tRNA(Pro) <=> AMP + Diphosphate + L-Prolyl-tRNA(Pro) (R03661, EC 6.1.1.15). Catalysed by prolyl-tRNA synthetase: ProRS-m (117238623); bifunctional glutamyl/prolyl-tRNA synthetase: GluProRS (117238507).
* L-Serine => L-Seryl-tRNA(Ser). ATP + L-Serine + tRNA(Ser) <=> AMP + Diphosphate + L-Seryl-tRNA(Ser) (R03662, EC 6.1.1.11). Catalysed by seryl-tRNA synthetase: SerRS (117232616), Slimp (117233359), SerRS-m (117240247).
* L-Threonine => L-Threonyl-tRNA(Thr). ATP + L-Threonine + tRNA(Thr) <=> AMP + Diphosphate + L-Threonyl-tRNA(Thr) (R03663, EC 6.1.1.3). Catalysed by threonyl-tRNA synthetase: ThrRS (117234964).
* L-Tryptophan => L-Tryptophanyl-tRNA(Trp). ATP + L-Tryptophan + tRNA(Trp) <=> AMP + Diphosphate + L-Tryptophanyl-tRNA(Trp) (R03664, EC 6.1.1.2). Catalysed by tryptophanyl-tRNA synthetase: TrpRS (117236630), TrpRS-m (117242201).
* L-Valine => L-Valyl-tRNA(Val). ATP + L-Valine + tRNA(Val) <=> AMP + Diphosphate + L-Valyl-tRNA(Val) (R03665, EC 6.1.1.9). Catalysed by valyl-tRNA synthetase: ValRS (117231541), ValRS-m (117236151).
* L-Aspartate => L-Aspartyl-tRNA(Asp). tRNA(Asp) + L-Aspartate + ATP <=> L-Aspartyl-tRNA(Asp) + Diphosphate + AMP (R05577, EC 6.1.1.12). Catalysed by aspartyl-tRNA synthetase: AspRS-m (117230918); aspartyl-tRNA synthetase: AspRS (117243356).
* L-Glutamate => L-Glutamyl-tRNA(Glu). tRNA(Glu) + L-Glutamate + ATP <=> L-Glutamyl-tRNA(Glu) + Diphosphate + AMP (R05578, EC 6.1.1.17). Catalysed by glutamyl-tRNA synthetase: GluRS-m (117237126); bifunctional glutamyl/prolyl-tRNA synthetase: GluProRS.
* L-Serine => L-Seryl-tRNA(Sec). ATP + L-Serine + tRNA(Sec) <=> AMP + Diphosphate + L-Seryl-tRNA(Sec) (R08218, EC 6.1.1.11). Catalysed by seryl-tRNA synthetase: SerRS, Slimp, SerRS-m.
* O-Phosphoseryl-tRNA(Sec) => L-Selenocysteinyl-tRNA(Sec). O-Phosphoseryl-tRNA(Sec) + Selenophosphoric acid + H2O <=> L-Selenocysteinyl-tRNA(Sec) + 2 Orthophosphate (R08224, EC 2.9.1.2). Catalysed by O-phospho-L-seryl-tRNASec:L-selenocysteinyl-tRNA synthase: SecS (117238622).
